Pyridoxine 5'-phosphate biosynthesis in Lipingzhangella halophila

Class: Cofactor biosynthesis. Proteins placed by automatic annotation (unreviewed entries).

Sub-pathway: pyridoxine 5'-phosphate from D-erythrose 4-phosphate
Step 3 of 5: phosphoserine transaminase (EC 2.6.1.52). Genes: serC (F4561_004911, A0A7W7RMC5)
  O-phospho-L-serine + 2-oxoglutarate = 3-phosphooxypyruvate + L-glutamate [RHEA:14329]
  4-(phosphooxy)-L-threonine + 2-oxoglutarate = (R)-3-hydroxy-2-oxo-4-phosphooxybutanoate + L-glutamate [RHEA:16573]
